Autophagy - other - Pieris napi (green-veined white)
KEGG pathway pnap04136
Organism: Pieris napi (green-veined white) (Eukaryotes > Animals > Insects > Lepidoptera)
Projected from a reference pathway through KEGG orthologs, so not all of it need apply to this organism.
Class: Cellular Processes > Transport and catabolism

## Interactions and regulation (reference wiring, genes placed by orthology)
- raptor binds TOR1/mTor.
- TOR1/mTor binds Lst8.
- The complex of raptor + TOR1/mTor + Lst8 inhibits Atg1 by phosphorylation.
- mts inhibits Atg1 by dephosphorylation.
- Pi3K59F activates 1-Phosphatidyl-D-myo-inositol by phosphorylation.
- Atg10 activates Atg12.
- Atg5 binds Atg12.
- Atg16 binds the complex of Atg12 + Atg5.
- The complex of Atg16 + Atg12 + Atg5 indirectly activates Atg8.
- The complex of Atg16 + Atg12 + Atg5 activates Atg3.
- Atg3 activates Atg8.
- Atg4b/Atg4a activates Atg8.
- Atg4b/Atg4a inhibits the complex of Atg8 + Phosphatidylethanolamine.
- Atg7 activates Atg12 and Atg8.

## Genes
- raptor (125057808): regulatory-associated protein of mTOR [K07204]
- TOR1 (125061009): serine/threonine-protein kinase mTOR-like [K07203; EC 2.7.11.1]
- mTor (125061010): serine/threonine-protein kinase mTOR isoform X1 [K07203; EC 2.7.11.1]
- Lst8 (125049136): target of rapamycin complex subunit lst8 [K08266]
- Atg1 (125048539): serine/threonine-protein kinase unc-51 isoform X1 [K08269; EC 2.7.11.1]
- mts (125060622): serine/threonine-protein phosphatase 2A catalytic subunit beta isoform [K04382; EC 3.1.3.16]
- Atg9 (125062234): autophagy-related protein 9A [K17907]
- 125054312: autophagy-related protein 2 homolog A isoform X1 [K17906]
- 125049999: WD repeat domain phosphoinositide-interacting protein 2 isoform X1 [K17908]
- Atg6 (125052496): beclin-1-like protein [K08334]
- Pi3K59F (125050637): phosphatidylinositol 3-kinase catalytic subunit type 3 isoform X1 [K00914; EC 2.7.1.137]
- Vps15 (125050719): phosphoinositide 3-kinase regulatory subunit 4 isoform X1 [K08333; EC 2.7.11.1]
- Atg12 (125049764): autophagy protein 12-like [K08336]
- Atg5 (125055845): autophagy protein 5 isoform X1 [K08339]
- Atg16 (125060131): autophagy-related protein 16 isoform X1 [K17890]
- Atg7 (125050216): ubiquitin-like modifier-activating enzyme ATG7 [K08337]
- Atg10 (125052402): ubiquitin-like-conjugating enzyme ATG10 [K17888]
- Atg3 (125055798): ubiquitin-like-conjugating enzyme ATG3 [K08343]
- Atg8 (125049626): gamma-aminobutyric acid receptor-associated protein [K08341]
- Atg4b (125062013): cysteine protease ATG4C [K08342; EC 3.4.22.-]
- Atg4a (125050981): cysteine protease ATG4B [K08342; EC 3.4.22.-]
